Phenylalanine metabolism in Erwinia psidii IBSBF 435
Subsystem of AGORA2 Erwinia psidii IBSBF 435, a genome-scale metabolic model of Erwinia psidii IBSBF 435, version 2.01. It holds 13 reactions and 16 genes.

1. 3-deoxy-D-arabino-heptulosonate 7-phosphate synthetase, EC 4.1.2.15
   D-Erythrose 4-phosphate + H2O + Phosphoenolpyruvate → 2-Dehydro-3-deoxy-D-arabino-heptonate 7-phosphate + phosphate  (cytosol)
   Genes: unknown gene and (Erwinia_psidii_IBSBF_435__.RAST.CDS.1407 or Erwinia_psidii_IBSBF_435__.RAST.CDS.836) and unknown gene
   MetaNetX MNXR1486

2. 3-dehydroquinate synthase, EC 4.2.3.4
   2-Dehydro-3-deoxy-D-arabino-heptonate 7-phosphate → 3-Dehydroquinate + phosphate  (cytosol)
   Genes: Erwinia_psidii_IBSBF_435__.RAST.CDS.4877
   MetaNetX MNXR1594

3. 3-dehydroquinate dehydratase, irreversible, EC 4.2.1.10
   3-Dehydroquinate → 3-Dehydroshikimate + H2O  (cytosol)
   Genes: Erwinia_psidii_IBSBF_435__.RAST.CDS.1028
   MetaNetX MNXR55233

4. shikimate dehydrogenase, EC 1.1.1.25
   3-Dehydroshikimate + H+ + NADPH ⇌ NADP+ + Shikimate  (cytosol)
   Genes: Erwinia_psidii_IBSBF_435__.RAST.CDS.4960
   MetaNetX MNXR55917

5. shikimate kinase, EC 2.7.1.71
   ATP + Shikimate → ADP + H+ + Shikimate 5-phosphate  (cytosol)
   Genes: Erwinia_psidii_IBSBF_435__.RAST.CDS.4876 or Erwinia_psidii_IBSBF_435__.RAST.CDS.2179
   MetaNetX MNXR4842

6. 3-phosphoshikimate 1-carboxyvinyltransferase, EC 2.5.1.19
   Phosphoenolpyruvate + Shikimate 5-phosphate ⇌ 5-O-(1-Carboxyvinyl)-3-phosphoshikimate + phosphate  (cytosol)
   Genes: Erwinia_psidii_IBSBF_435__.RAST.CDS.4266
   MetaNetX MNXR4464

7. chorismate synthase, EC 4.2.3.5
   5-O-(1-Carboxyvinyl)-3-phosphoshikimate → chorismate + phosphate  (cytosol)
   Genes: Erwinia_psidii_IBSBF_435__.RAST.CDS.331
   MetaNetX MNXR1160

8. chorismate mutase, EC 5.4.99.5
   chorismate → Prephenate  (cytosol)
   Genes: Erwinia_psidii_IBSBF_435__.RAST.CDS.303
   MetaNetX MNXR1159

9. L-arogenate:2-oxoglutarate aminotransferase, EC 2.6.1.57
   L-Arogenate + Oxaloacetate ⇌ L-aspartate + Prephenate  (cytosol)
   Genes: Erwinia_psidii_IBSBF_435__.RAST.CDS.2558
   MetaNetX MNXR8691

10. prephenate dehydratase, EC 4.2.1.51
   H+ + Prephenate → CO2 + H2O + keto-phenylpyruvate  (cytosol)
   Genes: Erwinia_psidii_IBSBF_435__.RAST.CDS.1482 or Erwinia_psidii_IBSBF_435__.RAST.CDS.4097
   MetaNetX MNXR4404

11. Phenylalanine Transaminase, EC 2.6.1.1, 2.6.1.42, 2.6.1.5, 2.6.1.57, 2.6.1.58, 2.6.1.9
   2-Oxoglutarate + L-phenylalanine ⇌ L-glutamate + keto-phenylpyruvate  (cytosol)
   Genes: Erwinia_psidii_IBSBF_435__.RAST.CDS.2558 or (unknown gene and Erwinia_psidii_IBSBF_435__.RAST.CDS.22)
   Rhea 25155; KEGG R00694; MetaNetX MNXR102631

12. Phenylpyruvate:Oxygen Oxidoreductase (Hydroxylating, Decarboxylating), EC 1.13.11.27
   O2 + keto-phenylpyruvate → 2-Hydroxyphenylacetate + CO2  (cytosol)
   Genes: Erwinia_psidii_IBSBF_435__.RAST.CDS.3018
   Rhea 31110; KEGG R01372; MetaNetX MNXR103126

13. Quinate:pyrroloquinoline-quinone 5-oxidoreductase, EC 1.1.99.25
   Pyrroloquinoline-quinone + Quinate → 3-Dehydroquinate + Reduced pyrroloquinoline-quinone  (cytosol)
   Genes: Erwinia_psidii_IBSBF_435__.RAST.CDS.495
   MetaNetX MNXR84091